Organism: Musa acuminata
Source: MapMan bin assignment (PLAZA 5.0)

Genes assigned to this bin (2):
- Ma00_g02930
- Ma03_g07280

MapMan bin: DNA damage response > DNA damage sensing and signalling > DNA damage response regulator (SOG1)
Identifier: 14.1.2
Parent bin: DNA damage response > DNA damage sensing and signalling
